Organism: Mus musculus (translated from human by orthology)

Regulation collected from pathway and interaction resources:
- Cdk1 (Cyclin-dependent kinase 1) inhibits [this gene product] [SIGNOR; PMID 23217712]

Target: Cln3
Identifier: Q61124
Protein name: Battenin